# Drug metabolism - cytochrome P450 - Garra rufa (doctor fish)
KEGG pathway grf00982
Organism: Garra rufa (doctor fish) (Eukaryotes > Animals > Fishes > Cypriniformes)
Derived from the reference map by orthology, which does not show that the pathway is active here.
Class: Metabolism > Xenobiotics biodegradation and metabolism

[Reactions]
- Morphine (BAN) => Morphine-3-glucuronide. Morphine + UDP-glucuronate <=> Morphine-3-glucuronide + UDP (R08262, EC 2.4.1.17). Catalysed by glucuronosyltransferase: ugt5d1 (141299087), ugt5g1 (141331302), 141336216, 141340345, 141340448, ugt5f1 (141345533).
- Morphine (BAN) => Morphine-6-glucuronide. Morphine + UDP-glucuronate <=> Morphine-6-glucuronide + UDP (R08263, EC 2.4.1.17). Catalysed by glucuronosyltransferase: ugt5d1, ugt5g1, 141336216, 141340345, 141340448, ugt5f1.
- Codeine (USP) => Codeine-6-glucuronide. UDP-glucuronate + Codeine <=> UDP + Codeine-6-glucuronide (R08261, EC 2.4.1.17). Catalysed by glucuronosyltransferase: ugt5d1, ugt5g1, 141336216, 141340345, 141340448, ugt5f1.
- Aldophosphamide => 4-Glutathionyl cyclophosphamide. Aldophosphamide + Glutathione <=> 4-Glutathionyl cyclophosphamide + H2O (R08280, EC 2.5.1.18). Catalysed by glutathione S-transferase kappa 1: gstk1 (141342304); glutathione S-transferase P: gstp1.2 (141288712).
- Aldophosphamide => Alcophosphamide. Aldophosphamide + NADH + H+ <=> Alcophosphamide + NAD+ (R08281, EC 1.1.1.1). Catalysed by S-(hydroxymethyl)glutathione dehydrogenase / alcohol dehydrogenase: adh8b (141325435).
- Aldophosphamide => Carboxyphosphamide. Aldophosphamide + NAD+ + H2O <=> Carboxyphosphamide + NADH + H+ (R08282, EC 1.2.1.5). Catalysed by aldehyde dehydrogenase (NAD(P)+): aldh3b1 (141328135).
- Aldophosphamide => Carboxyphosphamide. Aldophosphamide + NADP+ + H2O <=> Carboxyphosphamide + NADPH + H+ (R08283, EC 1.2.1.5). Catalysed by aldehyde dehydrogenase (NAD(P)+): aldh3b1.
- 2-Phenyl-1,3-propanediol monocarbamate => 3-Carbamoyl-2-phenylpropionaldehyde. 2-Phenyl-1,3-propanediol monocarbamate + NAD+ <=> 3-Carbamoyl-2-phenylpropionaldehyde + NADH + H+ (R08306, EC 1.1.1.1). Catalysed by S-(hydroxymethyl)glutathione dehydrogenase / alcohol dehydrogenase: adh8b.
- 3-Carbamoyl-2-phenylpropionaldehyde => 3-Carbamoyl-2-phenylpropionic acid. 3-Carbamoyl-2-phenylpropionaldehyde + NAD+ + H2O <=> 3-Carbamoyl-2-phenylpropionic acid + NADH + H+ (R08307, EC 1.2.1.5). Catalysed by aldehyde dehydrogenase (NAD(P)+): aldh3b1.
- 4-Hydroxy-5-phenyltetrahydro-1,3-oxazin-2-one => 5-Phenyl-1,3-oxazinane-2,4-dione. 4-Hydroxy-5-phenyltetrahydro-1,3-oxazin-2-one + NAD+ <=> 5-Phenyl-1,3-oxazinane-2,4-dione + NADH + H+ (R08310, EC 1.1.1.1). Catalysed by S-(hydroxymethyl)glutathione dehydrogenase / alcohol dehydrogenase: adh8b.
- Didemethylcitalopram => Citalopram aldehyde. Didemethylcitalopram + H2O + Oxygen <=> Citalopram aldehyde + Ammonia + Hydrogen peroxide (R08348, EC 1.4.3.4). Catalysed by monoamine oxidase: maoa (141340710).
- Citalopram aldehyde => Citalopram propionic acid. Citalopram aldehyde + H2O + Oxygen <=> Citalopram propionic acid + Hydrogen peroxide (R08349, EC 1.2.3.1). Catalysed by aldehyde oxidase: aox5 (141338045), 141338364, aox6 (141338365).
- Demethylcitalopram => Citalopram aldehyde. Demethylcitalopram + Oxygen + H2O <=> Citalopram aldehyde + Methylamine + Hydrogen peroxide (R08347, EC 1.4.3.4). Catalysed by monoamine oxidase: maoa.
- Citalopram (USP/INN) => Citalopram aldehyde. Citalopram + Oxygen + H2O <=> Citalopram aldehyde + Dimethylamine + Hydrogen peroxide (R08346, EC 1.4.3.4). Catalysed by monoamine oxidase: maoa.
